# Otud3
Organism: Mus musculus (translated from human by orthology)
Evidence: text mining, prediction, high-throughput screens or automatic expansion of pathway diagrams; not curated as such by hand
Identifier: B1AZ99
Protein name: OTU domain-containing protein 3

Text-mined or predicted regulation:
1. E2f4 (Transcription factor E2F4) regulates transcription of Otud3 [PAZAR, DoRothEA confidence D; PMID 21247883]
2. Ets1 (Protein C-ets-1) regulates transcription of Otud3 [PAZAR, DoRothEA confidence D; PMID 20019798]
3. Transcription factors without a cited paper, each regulates transcription of Otud3: Cebpa [HOCOMOCO, PAZAR, DoRothEA confidence C]; Ctcf [JASPAR, PAZAR, DoRothEA confidence C]; Egr1, Fos, Gata3, Hnf4a, Mitf, Stat1 [PAZAR, DoRothEA confidence D]; Usf1 [ENCODE-proximal]; Zfp644 [ReMap, DoRothEA confidence D]; Znf24 [ARACNe-GTEx, ReMap, DoRothEA confidence C]